Organism: Chenopodium quinoa
Source: MapMan bin assignment (PLAZA 5.0)

Component CstF77/Rna14 (2):
LOC110700054, AUR62036481

Component CstF64/Rna15 (2):
- LOC110696452 (cleavage stimulating factor 64-like)
- LOC110704192 (cleavage stimulating factor 64-like)

Component CstF50 (2):
- AUR62039658
- AUR62032115

Component ESP1 (3):
AUR62008463 AUR62038115 LOC110719812

MapMan bin: RNA processing > RNA 3'-end processing > mRNA polyadenylation > Cleavage Stimulatory Factor (CstF) complex
Identifier: 16.3.1.3
Parent bin: RNA processing > RNA 3'-end processing > mRNA polyadenylation
Child terms with annotated genes: RNA processing > RNA 3'-end processing > mRNA polyadenylation > Cleavage Stimulatory Factor (CstF) complex > component CstF77/Rna14 (2); RNA processing > RNA 3'-end processing > mRNA polyadenylation > Cleavage Stimulatory Factor (CstF) complex > component CstF64/Rna15 (2); RNA processing > RNA 3'-end processing > mRNA polyadenylation > Cleavage Stimulatory Factor (CstF) complex > component CstF50 (2); RNA processing > RNA 3'-end processing > mRNA polyadenylation > Cleavage Stimulatory Factor (CstF) complex > component ESP1 (3)
